Pathway: Lysosome - Oleiphilus messinensis
KEGG pathway ome04142
Organism: Oleiphilus messinensis (Prokaryotes > Bacteria > other Gammaproteobacteria > Oleiphilus)
Genes are placed on KEGG's reference pathway by orthology. The organism may not use every step.
Class: Cellular Processes > Transport and catabolism

Lysosomes are membrane-delimited organelles in animal cells serving as the cell's main digestive compartment to which all sorts of macromolecules are delivered for degradation. They contain more than 40 hydrolases in an acidic environment (pH of about 5). After synthesis in the ER, lysosomal enzymes are decorated with mannose-6-phosphate residues, which are recognized by mannose-6-phosphate receptors in the trans-Golgi network. They are packaged into clathrin-coated vesicles and are transported to late endosomes. Substances for digestion are acquired by the lysosomes via a series of processes including endocytosis, phagocytosis, and autophagy.

Genes:
OLMES_4956: deoxyribonuclease II [K01158; EC 3.1.22.1]
OLMES_1259: hypothetical protein [K14379; EC 3.1.3.2]
